# EMILIN1
Organism: Homo sapiens
Evidence: text mining, prediction, high-throughput screens or automatic expansion of pathway diagrams; not curated as such by hand
Identifier: Q9Y6C2
Protein name: EMILIN-1

Text-mined or predicted regulation:
- Transcription factors without a cited paper, each regulates transcription of EMILIN1: CEBPA, CTCF, E2F4, EGR1, ETS1, MITF, STAT1, TAL1, TFAP2C [PAZAR, DoRothEA confidence D]; EP300 [ENCODE-proximal]; JUN [RegNetwork, TRED, DoRothEA confidence D]; ZNF197 [ReMap, DoRothEA confidence D]